Clusters of the STRING functional association network
Organism: Escherichia coli O157:H7 str. Sakai

Mixed, incl. Protein folding, and Protein catabolic process: ECs0014, ECs0015, ECs0491, ECs0492, ECs0493, ECs0526, ECs0551, ECs0552, ECs0553, ECs0554, ECs0587, ECs0682, ECs0685, ECs0686, ECs0687, ECs0688, ECs0689, ECs0967, ECs0968, ECs0970, ECs1054, ECs1154, ECs1155, ECs1156, ECs1157, ECs1955, ECs2539, ECs2878, ECs3455, ECs3476, ECs3932, ECs3933, ECs4057, ECs4242, ECs4243, ECs4249, ECs4626, ECs4627, ECs4858, ECs4859, ECs5123, ECs5124, ECs5149, ECs5150, ECs5151, ECs5185
Mixed, incl. Protein folding, and Protein catabolic process: ECs0014, ECs0015, ECs0491, ECs0492, ECs0493, ECs0526, ECs0587, ECs0682, ECs0685, ECs0686, ECs0687, ECs0688, ECs0689, ECs0967, ECs0968, ECs0970, ECs1154, ECs1155, ECs1156, ECs1157, ECs1955, ECs2878, ECs3455, ECs3476, ECs4242, ECs4243, ECs4249, ECs4626, ECs4627, ECs4858, ECs4859, ECs5123, ECs5124, ECs5185
Mixed, incl. Mandelate racemase/muconate lactonizing enzyme, conserved site, and HpcH/HpaI aldolase/citrate lyase domain: ECs3130, ECs3131, ECs3134, ECs3135, ECs3136
Mixed, incl. Unfolded protein binding, and ATPase, AAA-type, core: ECs0014, ECs0015, ECs0491, ECs0492, ECs0493, ECs0526, ECs0587, ECs0967, ECs0968, ECs0970, ECs1154, ECs1155, ECs1156, ECs1157, ECs1955, ECs2878, ECs3455, ECs3476, ECs4242, ECs4243, ECs4626, ECs4627, ECs4858, ECs4859, ECs5123, ECs5124, ECs5185
MFS transporter, metabolite:H symporter, and DinI-like family: ECs2151, ECs2152, ECs2153, ECs3454, ECs4403
Stress response, and Endopeptidase Clp complex: ECs0014, ECs0015, ECs0491, ECs0492, ECs0493, ECs0526, ECs0967, ECs0968, ECs0970, ECs3455, ECs3476, ECs4242, ECs4243, ECs4626, ECs4627, ECs4858, ECs4859, ECs5123, ECs5124
Mixed, incl. N-acetyltransferase activity, and Peptidase U32: ECs0920, ECs0955, ECs1444, ECs1445, ECs1446, ECs1447, ECs1742, ECs1857, ECs2032, ECs2051, ECs2052, ECs2053, ECs2332, ECs2333, ECs2336, ECs2337, ECs2338, ECs2339, ECs2340, ECs2341, ECs2667, ECs2670, ECs2671, ECs2673, ECs2889, ECs3103, ECs3155, ECs3188, ECs3257, ECs3304, ECs3305, ECs3448, ECs3449, ECs3450, ECs3451, ECs4037, ECs4038, ECs4039, ECs4040, ECs4041, ECs4090, ECs4093, ECs4930, ECs5108, ECs5109, ECs5110, ECs5167, ECs5233, ECs5331
Mixed, incl. N-acetyltransferase activity, and DeoR-type HTH domain: ECs0920, ECs0955, ECs1444, ECs1445, ECs1446, ECs1447, ECs1857, ECs2032, ECs2051, ECs2052, ECs2053, ECs2667, ECs2670, ECs2671, ECs2673, ECs3155, ECs3188, ECs3257, ECs3304, ECs3305, ECs3448, ECs3449, ECs3450, ECs3451, ECs4037, ECs4930, ECs5108, ECs5109, ECs5110, ECs5167, ECs5233, ECs5331
Mixed, incl. N-acetyltransferase activity, and Endoribonuclease antitoxin GhoS: ECs0955, ECs1444, ECs1445, ECs1446, ECs1447, ECs2032, ECs2051, ECs2052, ECs2053, ECs2673, ECs3155, ECs3188, ECs3257, ECs3304, ECs3305, ECs4037, ECs4930, ECs5108, ECs5109, ECs5110, ECs5233, ECs5331
N-acetyltransferase activity, and Polyketide synthase, enoylreductase domain: ECs2032, ECs2051, ECs2052, ECs2053, ECs2673, ECs3155, ECs3257, ECs3304, ECs3305, ECs4037, ECs4930, ECs5233, ECs5331
Protein acetylation, and UDP-N-acetylglucosamine metabolic process: ECs2032, ECs3155, ECs4037, ECs4930, ECs5233, ECs5331
Stress response, and ATP-dependent protein folding chaperone: ECs0014, ECs0015, ECs0491, ECs0492, ECs0493, ECs0526, ECs3455, ECs3476, ECs4626, ECs4627, ECs4858, ECs4859, ECs5123, ECs5124
Mixed, incl. Endoribonuclease antitoxin GhoS, and NAD(P)-binding domain: ECs0955, ECs3188, ECs5108, ECs5109, ECs5110
ATP-dependent protein folding chaperone, and Clp, repeat (R) domain: ECs0014, ECs0015, ECs3455, ECs3476, ECs5123, ECs5124
Peptidyl-lysine acetylation, and DeoR-type HTH domain: ECs0920, ECs1857, ECs3448, ECs3449, ECs3450, ECs3451, ECs5167
Mixed, incl. Peptidase U32, and NqrDE/RnfAE: ECs1742, ECs2332, ECs2333, ECs2336, ECs2337, ECs2338, ECs2339, ECs2340, ECs2341, ECs2889, ECs3103, ECs4038, ECs4039, ECs4040, ECs4041, ECs4090, ECs4093
Mixed, incl. NqrDE/RnfAE, and 4Fe-4S binding domain: ECs2336, ECs2337, ECs2338, ECs2339, ECs2340, ECs2341
Peptidase U32, and SCP2 sterol-binding domain: ECs2889, ECs4038, ECs4039, ECs4040, ECs4041
Mixed, incl. ABC-type polyamine transporter activity, and Bacterial extracellular solute-binding protein: ECs0934, ECs0935, ECs0936, ECs0937, ECs1499, ECs1500, ECs1570, ECs1571, ECs2044, ECs2045, ECs2046, ECs2047, ECs3015, ECs3016, ECs3017, ECs3018, ECs3540, ECs3541, ECs3542, ECs4260, ECs4295, ECs4296, ECs4297, ECs4298, ECs4299, ECs5015, ECs5016, ECs5017, ECs5018, ECs5019, ECs5020
Mixed, incl. ABC-type polyamine transporter activity, and Bacterial extracellular solute-binding protein: ECs0934, ECs0935, ECs0936, ECs0937, ECs1499, ECs1500, ECs1570, ECs1571, ECs2044, ECs2045, ECs2046, ECs2047, ECs4260, ECs4295, ECs4296, ECs4297, ECs4298, ECs4299, ECs5015, ECs5016, ECs5017, ECs5018, ECs5019, ECs5020
ABC-type polyamine transporter activity, and Polyamine binding: ECs0934, ECs0935, ECs0936, ECs0937, ECs1499, ECs1500, ECs1570, ECs1571
Mixed, incl. Maltose transmembrane transporter activity, and glycerol-3-phosphate transmembrane transporter activity: ECs4260, ECs4295, ECs4296, ECs4297, ECs4298, ECs4299, ECs5015, ECs5016, ECs5017, ECs5018, ECs5019, ECs5020
Maltose transmembrane transporter activity, and Solute-binding family 1, conserved site: ECs5015, ECs5016, ECs5017, ECs5018, ECs5019, ECs5020
glycerol-3-phosphate transmembrane transporter activity, and Glycerophosphodiester phosphodiesterase domain: ECs4295, ECs4296, ECs4297, ECs4298, ECs4299
Mixed, incl. Glycine betaine transport, and ABC-type glycine betaine transport system, substrate-binding domain: ECs3015, ECs3016, ECs3017, ECs3018, ECs3540, ECs3541, ECs3542
Amino acid transport: ECs0691, ECs0692, ECs0693, ECs0694, ECs0887, ECs0888, ECs0889, ECs0943, ECs0944, ECs0945, ECs0946, ECs0947, ECs2655, ECs2656, ECs2659, ECs3190, ECs3191, ECs3192, ECs3193, ECs3194, ECs4141, ECs4142, ECs4143, ECs4144, ECs4301, ECs4302, ECs4303, ECs4304, ECs4305, ECs4309
Amino acid ABC transporter, permease protein, 3-TM domain, and Solute-binding protein family 3, conserved site: ECs0691, ECs0692, ECs0693, ECs0694, ECs0887, ECs0888, ECs0889, ECs0943, ECs0944, ECs0945, ECs0946, ECs0947, ECs2655, ECs2656, ECs2659, ECs3190, ECs3191, ECs3192, ECs3193, ECs3194
Solute-binding protein family 3, conserved site, and Amino acid ABC transporter, permease protein, 3-TM domain: ECs0887, ECs0888, ECs0889, ECs2655, ECs2656, ECs2659, ECs3190, ECs3191, ECs3192, ECs3193, ECs3194
Ligand-gated ion channel activity, and ABC-type amino acid transport system, ATPase component, HisP-type: ECs0887, ECs0888, ECs0889, ECs2655, ECs2656, ECs2659
Specific amino acids and opine-binding periplasmic protein, ABC transporter, and Amino acid ABC transporter, permease protein, 3-TM domain: ECs3190, ECs3191, ECs3192, ECs3193, ECs3194
Ligand-gated ion channel activity, and Amino acid ABC transporter, permease protein, 3-TM domain: ECs0943, ECs0944, ECs0945, ECs0946, ECs0947
Proteasome complex, and ATP-dependent peptidase activity: ECs0491, ECs0492, ECs0493, ECs4858, ECs4859
Branched-chain amino acid transmembrane transporter activity, and Leucine binding: ECs4301, ECs4302, ECs4303, ECs4304, ECs4305
Peptide transmembrane transporter activity, and Oligopeptide/dipeptide ABC transporter, C-terminal: ECs0906, ECs0907, ECs0908, ECs0909, ECs0910, ECs0911, ECs1743, ECs1744, ECs1745, ECs1746, ECs1747, ECs1867, ECs1868, ECs1869, ECs1870, ECs1871, ECs1911, ECs2087, ECs2088, ECs2089, ECs2090, ECs2091, ECs3069, ECs3070, ECs3071, ECs3072, ECs3904, ECs4343, ECs4344, ECs4345, ECs4346, ECs4347, ECs4348, ECs4420, ECs4421, ECs4422, ECs4423, ECs4424
Peptide transport, and Peptide/nickel binding protein, MppA-type: ECs1743, ECs1744, ECs1745, ECs1746, ECs1747, ECs1867, ECs1868, ECs1869, ECs1870, ECs1871, ECs1911, ECs2087, ECs2088, ECs2089, ECs2090, ECs2091, ECs3904, ECs4343, ECs4344, ECs4345, ECs4346, ECs4347, ECs4348, ECs4420, ECs4421, ECs4422, ECs4423, ECs4424
Peptide transport, and Peptide/nickel binding protein, MppA-type: ECs1743, ECs1744, ECs1745, ECs1746, ECs1747, ECs1867, ECs1868, ECs1869, ECs1870, ECs1871, ECs1911, ECs2087, ECs2088, ECs2089, ECs2090, ECs2091, ECs3904, ECs4420, ECs4421, ECs4422, ECs4423, ECs4424
Oligopeptide/dipeptide ABC transporter, C-terminal, and Peptide/nickel binding protein, MppA-type: ECs1743, ECs1744, ECs1745, ECs1746, ECs1747, ECs1911, ECs2087, ECs2088, ECs2089, ECs2090, ECs2091, ECs3904, ECs4420, ECs4421, ECs4422, ECs4423, ECs4424
Dipeptide transmembrane transporter activity, and Oligopeptide/dipeptide ABC transporter, C-terminal: ECs2087, ECs2088, ECs2089, ECs2090, ECs2091, ECs3904, ECs4420, ECs4421, ECs4422, ECs4423, ECs4424
Binding-protein-dependent transport system inner membrane component, and Oligopeptide/dipeptide ABC transporter, C-terminal: ECs2087, ECs2088, ECs2089, ECs2090, ECs2091
Peptide transport, and Bacterial extracellular solute-binding proteins, family 5 Middle: ECs4420, ECs4421, ECs4422, ECs4423, ECs4424
